Organism: Rhizomicrobium palustre. Proteins placed by automatic annotation (unreviewed entries).

Other members. Genes: FHS83_003016 (A0A846N190)

Pathway: purine nucleoside salvage (purine metabolism) in Rhizomicrobium palustre.
